One subsystem of 701042.4 (emmamglass/ProbioticsAndWomensHealth), a genome-scale metabolic model of Mycobacterium marseillense: 14 reactions and 12 genes.
The model file names no subsystems; reactions are grouped by the subsystem or pathway that their identifiers have in BiGG, VMH, KEGG or MetaCyc, so a group may be only a fragment of its pathway.
The model names genes by KEGG entries, such as mmal:CKJ54_20010. These are probably homologs, not this organism's own genes.

1. Methenyltetrahydrofolate Cyclohydrolase, EC 3.5.4.9
   10-Formyltetrahydrofolate + H+ <-> 5-10-Methenyltetrahydrofolate + H2O  (cytosol)
   Genes: mmal:CKJ54_20010

2. Methylenetetrahydrofolate Dehydrogenase (Nadp+), EC 1.5.1.5
   NADPH + 5-10-Methenyltetrahydrofolate <-> 5-10-Methylenetetrahydrofolate + NADP  (cytosol)
   Genes: mmal:CKJ54_20010

3. 5-Methyltetrahydrofolate:Nad+ Oxidoreductase, EC 1.5.1.20
   NADH + H+ + 5-10-Methylenetetrahydrofolate <-> NAD + 5-Methyltetrahydrofolate  (cytosol)
   Genes: bbar:RHAL1_02630

4. 5,10-methylenetetrahydrofolate reductase (FADH)-(NADP), EC 1.5.1.20
   NADPH + H+ + 5-10-Methylenetetrahydrofolate <-> NADP + 5-Methyltetrahydrofolate  (cytosol)
   Genes: bbar:RHAL1_02630

5. N2-Formyl-N1-(5-phospho-D-ribosyl)glycinamide formyltransferase, EC 2.1.2.2
   2 H+ + Tetrahydrofolate + N-Formyl-GAR <-> GAR + H2O + 5-10-Methenyltetrahydrofolate  (cytosol)
   Genes: mmal:CKJ54_04715 or mmal:CKJ54_22280

6. RXN-6321, EC 2.1.2.10
   5-Formyltetrahydrofolate + H+ -> H2O + 5-10-Methenyltetrahydrofolate  (cytosol)
   Genes: mmas:MYMAC_006077 or mmal:CKJ54_10005

7. 10-Formyltetrahydrofolate:L-methionyl-tRNA N-formyltransferase, EC 2.1.2.9
   L-Methionyl-tRNA + 10-Formyltetrahydrofolate <-> N-Formylmethionyl-tRNA + H+ + Tetrahydrofolate  (cytosol)
   Genes: thef:E1B22_08265 or mmal:CKJ54_18865 or mmal:CKJ54_14980

8. 5,6,7,8-Tetrahydrofolate:Nadp+ Oxidoreductase, EC 1.5.1.3
   Folate + 2 NADPH + 2 H+ <-> 2 NADP + Tetrahydrofolate  (cytosol)
   Genes: mmal:CKJ54_16285

9. 5,6,7,8-tetrahydrofolate:NADP+ oxidoreductase, EC 1.5.1.3
   NADP + Tetrahydrofolate <-> NADPH + H+ + Dihydrofolate  (cytosol)
   Genes: mmal:CKJ54_16285

10. Dihydrofolate:NAD+ oxidoreductase, EC 1.5.1.3
   Dihydrofolate + NAD <-> NADH + H+ + Folate  (cytosol)
   Genes: mmal:CKJ54_16285

11. 5,6,7,8-Tetrahydrofolate:NAD+ oxidoreductase, EC 1.5.1.3
   2 NAD + Tetrahydrofolate <-> 2 NADH + 2 H+ + Folate  (cytosol)
   Genes: mmal:CKJ54_16285

12. Dihydrofolate:NADP+ oxidoreductase, EC 1.5.1.3
   NADP + Dihydrofolate <-> NADPH + H+ + Folate  (cytosol)
   Genes: mmal:CKJ54_16285

13. 5,6,7,8-Tetrahydrofolate:NAD+ oxidoreductase, EC 1.5.1.3
   NADH + H+ + Dihydrofolate <-> NAD + Tetrahydrofolate  (cytosol)
   Genes: mmal:CKJ54_16285

14. 5-Formyltetrahydrofolate Cyclo-Ligase, EC 6.3.3.2
   ATP + 5-Formyltetrahydrofolate -> ADP + Phosphate + 5-10-Methenyltetrahydrofolate  (cytosol)
   Genes: lpil:LIP_0154 or mmal:CKJ54_04825

Genes: mmal:CKJ54_20010, mmal:CKJ54_16285, bbar:RHAL1_02630, mmas:MYMAC_006077, mmal:CKJ54_10005, thef:E1B22_08265, mmal:CKJ54_18865, mmal:CKJ54_14980, mmal:CKJ54_04715, mmal:CKJ54_22280, lpil:LIP_0154, mmal:CKJ54_04825

Subsystem: One carbon pool by folate